Coenzyme A biosynthesis in Methylorubrum rhodinum

Class: Cofactor biosynthesis. Proteins placed by automatic annotation (unreviewed entries).

Sub-pathway: CoA from (R)-pantothenate
Step 1 of 5: pantothenate kinase (EC 2.7.1.33). Genes: coaA (HNR00_001155, A0A840ZHK1)
  (R)-pantothenate + ATP = (R)-4'-phosphopantothenate + ADP + H(+) [RHEA:16373]
Step 3 of 5: phosphopantothenoylcysteine decarboxylase (EC 4.1.1.36); phosphopantothenate--cysteine ligase (CTP) (EC 6.3.2.5). Genes: coaBC (HNR00_002719, A0A840ZIW1)
  N-[(R)-4-phosphopantothenoyl]-L-cysteine + H(+) = (R)-4'-phosphopantetheine + CO2 [RHEA:16793]
  (R)-4'-phosphopantothenate + L-cysteine + CTP = N-[(R)-4-phosphopantothenoyl]-L-cysteine + CMP + diphosphate + H(+) [RHEA:19397]
Step 4 of 5: pantetheine-phosphate adenylyltransferase (EC 2.7.7.3). Genes: coaD (HNR00_001317, A0A840ZI12)
  (R)-4'-phosphopantetheine + ATP + H(+) = 3'-dephospho-CoA + diphosphate [RHEA:19801]
Step 5 of 5: dephospho-CoA kinase (EC 2.7.1.24). Genes: coaE (HNR00_000643, A0A840ZG37)
  3'-dephospho-CoA + ATP = ADP + CoA + H(+) [RHEA:18245]
